Selenocysteinyl-tRNA(Sec) biosynthesis in Nocardioides baekrokdamisoli

Class: Aminoacyl-tRNA biosynthesis. Proteins placed by automatic annotation (unreviewed entries).

Sub-pathway: L-seryl-tRNA(Sec) from L-serine and tRNA(Sec)
Step 1 of 1: serine--tRNA ligase (EC 6.1.1.11). Genes: serS (Back2_16060, A0A3G9J2U4)
  tRNA(Sec) + L-serine + ATP = L-seryl-tRNA(Sec) + AMP + diphosphate + H(+) [RHEA:42580]
  tRNA(Ser) + L-serine + ATP = L-seryl-tRNA(Ser) + AMP + diphosphate + H(+) [RHEA:12292]
